Vesicle trafficking > post-Golgi trafficking > target membrane fusion > membrane fusion complexes > Qb-type SNARE components > NPSN-group component
Brachypodium distachyon, MapMan bin assignment (PLAZA 5.0)

Identifier: 22.3.5.1.2.4
Parent bin: Vesicle trafficking > post-Golgi trafficking > target membrane fusion > membrane fusion complexes > Qb-type SNARE components

Genes assigned to this bin (3):
- LOC100822511 (novel plant SNARE 13)
- LOC100838158 (novel plant SNARE 11)
- LOC100841461 (novel plant SNARE 13)
